Pathway: Butanoate metabolism - Brucepastera parasyntrophica
KEGG pathway bpaa00650
Organism: Brucepastera parasyntrophica (Prokaryotes > Bacteria > Spirochaetota > Brucepastera)
Genes are placed on KEGG's reference pathway by orthology. The organism may not use every step.
Class: Metabolism > Carbohydrate metabolism

Reactions:
- L-Glutamate => 4-Aminobutanoate. L-Glutamate <=> 4-Aminobutanoate + CO2 (R00261, EC 4.1.1.15). Catalysed by glutamate decarboxylase: K7I13_01890.
- Pyruvate => (S)-2-Acetolactate. (S)-2-Acetolactate + CO2 <=> 2 Pyruvate (R00226, EC 2.2.1.6). Catalysed by acetolactate synthase I/II/III large subunit: ilvB (K7I13_14585), K7I13_04620; acetolactate synthase I/III small subunit: ilvN (K7I13_14660).
- Pyruvate => Acetyl-CoA. 2 Reduced ferredoxin + Acetyl-CoA + CO2 + 2 H+ <=> 2 Oxidized ferredoxin + Pyruvate + CoA (R01196, EC 1.2.7.1). Catalysed by pyruvate-ferredoxin/flavodoxin oxidoreductase: nifJ (K7I13_10620).
- Butanal => Butanoyl-CoA. Butanal + CoA + NAD+ <=> Butanoyl-CoA + NADH + H+ (R01172, EC 1.2.1.10). Catalysed by acetaldehyde dehydrogenase / alcohol dehydrogenase: adhE (K7I13_00435).
- Crotonoyl-CoA => Butanoyl-CoA. Butanoyl-CoA + NAD+ <=> Crotonoyl-CoA + NADH + H+ (R01171, EC 1.3.1.44). Catalysed by enoyl-[acyl-carrier protein] reductase / trans-2-enoyl-CoA reductase (NAD+): K7I13_05865.
- Glutaconyl-1-CoA => Crotonoyl-CoA. Glutaconyl-1-CoA <=> Crotonoyl-CoA + CO2 (R03028, EC 1.3.8.6, 7.2.4.5). Catalysed by carboxybiotin decarboxylase: K7I13_02420, K7I13_06655.
